Type V secretion system in Shigella dysenteriae Sd197

Genome GCF_000012005.1 (Gammaproteobacteria); 1 of 4 orthologous groups present.

- TamB, Autotransporter translocation and assembly protein TamB (COG2911): SDY_RS22020 (WP_000060952.1, 1259 aa)
Not found in this genome: FhaC (COG2831), Hia (COG5295), EstA (COG5571)
